MapMan bin: RNA processing > mRNA silencing > miRNA pathway
Species: Panicum hallii
Database: MapMan bin assignment (PLAZA 5.0)
Identifier: 16.9.2
Parent bin: RNA processing > mRNA silencing
Child terms with annotated genes: RNA processing > mRNA silencing > miRNA pathway > DCL1-HYL1 miRNA biogenesis complex (7); RNA processing > mRNA silencing > miRNA pathway > pri-miRNA-DCL1 association factor (DAWDLE) (1); RNA processing > mRNA silencing > miRNA pathway > pri-miRNA recruitment factor (STV1) (3); RNA processing > mRNA silencing > miRNA pathway > HYL1-interacting scaffold factor (CARP9) (1); RNA processing > mRNA silencing > miRNA pathway > miRNA nuclear export factor (HASTY) (1); RNA processing > mRNA silencing > miRNA pathway > miRNA nuclease (SDN1) (1); RNA processing > mRNA silencing > miRNA pathway > miRNA recruiting factor (AGO1/AGO10) (5); RNA processing > mRNA silencing > miRNA pathway > AGO1-regulatory protein (SQN) (2); RNA processing > mRNA silencing > miRNA pathway > miRNA uridylation and cytidylation (4)

RNA processing > mRNA silencing > miRNA pathway > DCL1-HYL1 miRNA biogenesis complex (7):
- Pahal.1G035300
- Pahal.3G004700
- Pahal.4G027100
- Pahal.4G247200
- Pahal.6G270400
- Pahal.8G005600
- Pahal.9G627400

RNA processing > mRNA silencing > miRNA pathway > pri-miRNA-DCL1 association factor (DAWDLE) (1):
- Pahal.3G319600

RNA processing > mRNA silencing > miRNA pathway > pri-miRNA recruitment factor (STV1) (3):
Pahal.5G114500, Pahal.3G236100, Pahal.9G037000

RNA processing > mRNA silencing > miRNA pathway > HYL1-interacting scaffold factor (CARP9) (1):
Pahal.9G576600

RNA processing > mRNA silencing > miRNA pathway > miRNA nuclear export factor (HASTY) (1):
- Pahal.5G358700

RNA processing > mRNA silencing > miRNA pathway > miRNA nuclease (SDN1) (1):
Pahal.7G317400

RNA processing > mRNA silencing > miRNA pathway > miRNA recruiting factor (AGO1/AGO10) (5):
Pahal.4G004200, Pahal.7G255700, Pahal.3G085700, Pahal.1G460800, Pahal.4G094500

RNA processing > mRNA silencing > miRNA pathway > AGO1-regulatory protein (SQN) (2):
Pahal.4G254600, Pahal.1G406800

RNA processing > mRNA silencing > miRNA pathway > miRNA uridylation and cytidylation (4):
- Pahal.5G092200
- Pahal.5G092400
- Pahal.9G313000
- Pahal.1G017300
